Pyrimidine synthesis in Paraburkholderia fungorum
Subsystem of Paraburkholderia_fungorum_MAG_07_testmultiplegenomes (TheMEMOLab/SalmonMicrobialGenomeAtlas_SMGA), a genome-scale metabolic model of Paraburkholderia fungorum. It holds 8 reactions and 11 genes.

- 2 ATP + L-glutamine + H2O + Bicarbonate -> 2 ADP + Carbamoyl phosphate + L-glutamate + 2 H+ + phosphate in the cytosol. Carbamoyl-Phosphate Synthase (Glutamine-Hydrolysing) (EC 6.3.5.5), encoded by Paraburkholderia_fungorum_MAG_07__testmultiplegenomes.RAST.CDS.6659 and Paraburkholderia_fungorum_MAG_07__testmultiplegenomes.RAST.CDS.6658.
- L-aspartate + Carbamoyl phosphate -> N-Carbamoyl-L-aspartate + H+ + phosphate in the cytosol. aspartate carbamoyltransferase (EC 2.1.3.2), encoded by Paraburkholderia_fungorum_MAG_07__testmultiplegenomes.RAST.CDS.8854 or Paraburkholderia_fungorum_MAG_07__testmultiplegenomes.RAST.CDS.7490.
- (S)-dihydroorotate + H2O <-> N-Carbamoyl-L-aspartate + H+ in the cytosol. Dihydroorotase (EC 3.5.2.3), encoded by Paraburkholderia_fungorum_MAG_07__testmultiplegenomes.RAST.CDS.2414 or Paraburkholderia_fungorum_MAG_07__testmultiplegenomes.RAST.CDS.7491 or Paraburkholderia_fungorum_MAG_07__testmultiplegenomes.RAST.CDS.6340.
- ATP + L-glutamine + H2O + UTP -> ADP + CTP + L-glutamate + 2 H+ + phosphate in the cytosol. CTP Synthase (Glutamine) (EC 6.3.4.2), encoded by Paraburkholderia_fungorum_MAG_07__testmultiplegenomes.RAST.CDS.4568.
- (S)-dihydroorotate + Ubiquinone-8 -> Orotate + Ubiquinol-8 in the cytosol. dihydoorotic acid dehydrogenase (quinone8), encoded by Paraburkholderia_fungorum_MAG_07__testmultiplegenomes.RAST.CDS.1473.
- Orotate + 5-Phospho-alpha-D-ribose 1-diphosphate -> Orotidine 5-phosphate + Diphosphate in the cytosol. Orotidine-5-phosphate pyrophosphate phosphoribosyltransferase, encoded by Paraburkholderia_fungorum_MAG_07__testmultiplegenomes.RAST.CDS.3032.
- H+ + Orotidine 5-phosphate -> CO2 + UMP in the cytosol. Orotidine-5-Phosphate Decarboxylase (EC 4.1.1.23), encoded by Paraburkholderia_fungorum_MAG_07__testmultiplegenomes.RAST.CDS.6293.
- (S)-dihydroorotate + Menaquinone 8 -> Menaquinol 8 + Orotate in the cytosol. dihydroorotic acid (menaquinone-8), encoded by Paraburkholderia_fungorum_MAG_07__testmultiplegenomes.RAST.CDS.1473.